N-acetylmuramate degradation in Flavobacterium oncorhynchi

Class: Amino-sugar metabolism. Proteins placed by automatic annotation (unreviewed entries).

Member: N-acetylmuramic acid 6-phosphate etherase (EC 4.2.1.126). Genes: murQ (B0A75_04430, A0A226I7F7), murQ (B0A75_00875, A0A226ID70)
  N-acetyl-D-muramate 6-phosphate + H2O = N-acetyl-D-glucosamine 6-phosphate + (R)-lactate [RHEA:26410]
